A KEGG organism pathway
Organism: Leptospirillum ferriphilum ML-04 (Prokaryotes > Bacteria > Nitrospirota > Leptospirillum)
Projected from a reference pathway through KEGG orthologs, so not all of it need apply to this organism.

Reaction sequence 1 (genes listed for only part of it):
Step 1: UDP-N-acetyl-alpha-D-glucosamine => UDP-3-O-(3-hydroxytetradecanoyl)-N-acetylglucosamine. (3R)-3-Hydroxytetradecanoyl-[acyl-carrier protein] + UDP-N-acetyl-alpha-D-glucosamine <=> Acyl-carrier protein + UDP-3-O-(3-hydroxytetradecanoyl)-N-acetylglucosamine (R04567, EC 2.3.1.129). Catalysed by UDP-N-acetylglucosamine acyltransferase: lpxA (LFML04_1220), LFML04_1291.
Step 2: UDP-3-O-(3-hydroxytetradecanoyl)-N-acetylglucosamine => UDP-3-O-(3-hydroxytetradecanoyl)-D-glucosamine. UDP-3-O-(3-hydroxytetradecanoyl)-N-acetylglucosamine + H2O <=> UDP-3-O-(3-hydroxytetradecanoyl)-D-glucosamine + Acetate (R04587, EC 3.5.1.108). Catalysed by UDP-3-O-[3-hydroxymyristoyl] N-acetylglucosamine deacetylase: LFML04_2479.
Step 3: UDP-3-O-(3-hydroxytetradecanoyl)-D-glucosamine => UDP-2,3-bis(3-hydroxytetradecanoyl)glucosamine. UDP-3-O-(3-hydroxytetradecanoyl)-D-glucosamine + (3R)-3-Hydroxytetradecanoyl-[acyl-carrier protein] <=> UDP-2,3-bis(3-hydroxytetradecanoyl)glucosamine + Acyl-carrier protein (R04550, EC 2.3.1.191). Catalysed by UDP-3-O-[3-hydroxymyristoyl] glucosamine N-acyltransferase: lpxD (LFML04_1218).
Step 4: UDP-2,3-bis(3-hydroxytetradecanoyl)glucosamine => Lipid X. UDP-2,3-bis(3-hydroxytetradecanoyl)glucosamine + H2O <=> UMP + Lipid X (R04549, EC 3.6.1.54). Catalysed by UDP-2,3-diacylglucosamine hydrolase: LFML04_1221.
Step 5: UDP-2,3-bis(3-hydroxytetradecanoyl)glucosamine + Lipid X => Lipid A disaccharide. UDP-2,3-bis(3-hydroxytetradecanoyl)glucosamine + Lipid X <=> UDP + Lipid A disaccharide (R04606, EC 2.4.1.182). Catalysed by lipid-A-disaccharide synthase: lpxB1 (LFML04_1223).
Step 6: Lipid A disaccharide => 2,3,2'3'-Tetrakis(3-hydroxytetradecanoyl)-D-glucosaminyl-1,6-beta-D-glucosamine 1,4'-bisphosphate. ATP + Lipid A disaccharide <=> ADP + 2,3,2'3'-Tetrakis(3-hydroxytetradecanoyl)-D-glucosaminyl-1,6-beta-D-glucosamine 1,4'-bisphosphate (R04657, EC 2.7.1.130). Catalysed by tetraacyldisaccharide 4'-kinase: lpxK (LFML04_1229).
Step 7: 2,3,2'3'-Tetrakis(3-hydroxytetradecanoyl)-D-glucosaminyl-1,6-beta-D-glucosamine 1,4'-bisphosphate => 3-Deoxy-D-manno-octulosonyl-lipid IV(A). 2,3,2'3'-Tetrakis(3-hydroxytetradecanoyl)-D-glucosaminyl-1,6-beta-D-glucosamine 1,4'-bisphosphate + CMP-3-deoxy-D-manno-octulosonate <=> 3-Deoxy-D-manno-octulosonyl-lipid IV(A) + CMP (R04658, EC 2.4.99.12). Catalysed by 3-deoxy-D-manno-octulosonic-acid transferase: LFML04_1227.
Step 8: 3-Deoxy-D-manno-octulosonyl-lipid IV(A) => KDO2-lipid IVA. 3-Deoxy-D-manno-octulosonyl-lipid IV(A) + CMP-3-deoxy-D-manno-octulosonate <=> KDO2-lipid IVA + CMP (R05074, EC 2.4.99.13). Catalysed by 3-deoxy-D-manno-octulosonic-acid transferase: LFML04_1227.
Step 9: KDO2-lipid IVA => Lauroyl-KDO2-lipid IV(A). Dodecanoyl-[acyl-carrier protein] + KDO2-lipid IVA <=> Lauroyl-KDO2-lipid IV(A) + Acyl-carrier protein (R05146, EC 2.3.1.241). Catalysed by Kdo2-lipid IVA lauroyltransferase/acyltransferase: LFML04_1230.
Step 10: Lauroyl-KDO2-lipid IV(A) => KDO2-lipid A. Reaction R05075. No gene is listed for this step.

Further reactions:
- D-Arabinose 5-phosphate => 3-Deoxy-D-manno-octulosonate 8-phosphate. 3-Deoxy-D-manno-octulosonate 8-phosphate + Orthophosphate <=> Phosphoenolpyruvate + D-Arabinose 5-phosphate + H2O (R03254, EC 2.5.1.55). Catalysed by 2-dehydro-3-deoxyphosphooctonate aldolase (KDO 8-P synthase): LFML04_1865.
- 3-Deoxy-D-manno-octulosonate 8-phosphate => 3-Deoxy-D-manno-octulosonate. 3-Deoxy-D-manno-octulosonate 8-phosphate + H2O <=> 3-Deoxy-D-manno-octulosonate + Orthophosphate (R03350, EC 3.1.3.45). Catalysed by 3-deoxy-D-manno-octulosonate 8-phosphate phosphatase (KDO 8-P phosphatase): LFML04_1863.
- 3-Deoxy-D-manno-octulosonate => CMP-3-deoxy-D-manno-octulosonate. CTP + 3-Deoxy-D-manno-octulosonate <=> Diphosphate + CMP-3-deoxy-D-manno-octulosonate (R03351, EC 2.7.7.38). Catalysed by 3-deoxy-manno-octulosonate cytidylyltransferase (CMP-KDO synthetase): LFML04_1867.
- Sedoheptulose 7-phosphate <=> D-glycero-beta-D-manno-Heptose 7-phosphate (R05645, EC 5.3.1.28). Catalysed by D-sedoheptulose 7-phosphate isomerase: gmhA (LFML04_2428).
- D-glycero-beta-D-manno-Heptose 7-phosphate => D-glycero-beta-D-manno-Heptose 1,7-bisphosphate. ATP + D-glycero-beta-D-manno-Heptose 7-phosphate <=> ADP + D-glycero-beta-D-manno-Heptose 1,7-bisphosphate (R05646, EC 2.7.1.167). Catalysed by D-glycero-beta-D-manno-heptose-7-phosphate kinase: rfaE (LFML04_1868).
- D-glycero-beta-D-manno-Heptose 1,7-bisphosphate => D-glycero-beta-D-manno-Heptose 1-phosphate. D-glycero-beta-D-manno-Heptose 1,7-bisphosphate + H2O <=> D-glycero-beta-D-manno-Heptose 1-phosphate + Orthophosphate (R05647, EC 3.1.3.82). Catalysed by D-glycero-D-manno-heptose 1,7-bisphosphate phosphatase: LFML04_1242.
- D-glycero-beta-D-manno-Heptose 1-phosphate => ADP-D-glycero-beta-D-manno-heptose. ATP + D-glycero-beta-D-manno-Heptose 1-phosphate <=> Diphosphate + ADP-D-glycero-beta-D-manno-heptose (R05644, EC 2.7.7.70). Catalysed by D-glycero-beta-D-manno-heptose 1-phosphate adenylyltransferase: LFML04_2429.
- ADP-D-glycero-beta-D-manno-heptose <=> ADP-L-glycero-beta-D-manno-heptose (R05176, EC 5.1.3.20). Catalysed by ADP-L-glycero-D-manno-heptose 6-epimerase: LFML04_1560.
- Sedoheptulose 7-phosphate <=> D-glycero-alpha-D-manno-Heptose 7-phosphate (R09769, EC 5.3.1.28). Catalysed by D-sedoheptulose 7-phosphate isomerase: gmhA.
- D-glycero-alpha-D-manno-Heptose 7-phosphate => D-glycero-alpha-D-manno-Heptose 1,7-bisphosphate. D-glycero-alpha-D-manno-Heptose 7-phosphate + ATP <=> D-glycero-alpha-D-manno-Heptose 1,7-bisphosphate + ADP (R09770, EC 2.7.1.168). Catalysed by D-glycero-alpha-D-manno-heptose-7-phosphate kinase: LFML04_1771.
- D-glycero-alpha-D-manno-Heptose 1,7-bisphosphate => D-glycero-alpha-D-manno-Heptose 1-phosphate. D-glycero-alpha-D-manno-Heptose 1,7-bisphosphate + H2O <=> D-glycero-alpha-D-manno-Heptose 1-phosphate + Orthophosphate (R09771, EC 3.1.3.83). Catalysed by D-glycero-D-manno-heptose 1,7-bisphosphate phosphatase: LFML04_1242.
- Octadecanoyl-[acyl-carrier protein] + H. pylori KDO2-lipid IVA <=> Stearoyl-KDO2-lipid IVA + Acyl-carrier protein (R12193, EC 2.3.1.-). Catalysed by Kdo2-lipid IVA lauroyltransferase/acyltransferase: LFML04_1230.
- D-Arabinose 5-phosphate <=> D-Ribulose 5-phosphate (R01530, EC 5.3.1.13). Catalysed by arabinose-5-phosphate isomerase: LFML04_1864.
- 3-Deoxy-D-manno-octulosonyl-lipid IV(A) + CMP-3-deoxy-D-manno-octulosonate <=> Di[3-deoxy-D-manno-octulosonyl]-lipid IV(A) + CMP (R06285, EC 2.4.99.13). Catalysed by 3-deoxy-D-manno-octulosonic-acid transferase: LFML04_1227.
- D-glycero-alpha-D-manno-Heptose 1-phosphate + GTP <=> GDP-D-glycero-alpha-D-manno-heptose + Diphosphate (R09772, EC 2.7.7.71). Catalysed by D-glycero-alpha-D-manno-heptose 1-phosphate guanylyltransferase: LFML04_1776.

Other genes on the map:
- rfaF (LFML04_1233): lipopolysaccharide heptosyltransferase I [K02841; EC 2.4.99.23]
- LFML04_1241: ADP-heptose [K02843; EC 2.4.99.24]

This pathway is Lipopolysaccharide biosynthesis - Leptospirillum ferriphilum ML-04.
KEGG pathway lfi00540
Class: Metabolism > Glycan biosynthesis and metabolism

Lipopolysaccharide (LPS) is the major component of the outer membrane of Gram-negative bacteria consisting of three domains: a hydrophobic anchor called lipid A, a non-repeating core oligosaccharide (OS) and a repetitive glycan polymer called O-antigen or O-polysaccharide (O-PS). The enzymes for the biosynthesis of lipid A are well conserved among Gram-negative bacterial species. The core OS connecting lipid A with O-antigen is divided into inner and outer parts. Five core types, K-12 and R1-R4, are identified in Escherichia coli, with the common inner part composed of Kdo (ketodeoxyoctulosonic acid) and Hep (heptose) residues and the outer part made of various sugar residues. O-antigen is the most variable part used for serotyping of pathogenic Escherichia coli, where about 170 types are known. All three domains are involved in toxicity, pathogenicity, antimicrobial resistance and other activities.
